Organism: Cucumis sativus
Source: MapMan bin assignment (MapMan store resource 536)

Genes assigned to this bin (1):
- csav3_7g026830

MapMan bin: RNA biosynthesis > organelle machinery > RNA polymerase activities > plastid-encoded RNA polymerase (PEP) complex > regulatory co-factor components > FSD2-interacting component PRDA1
Identifier: 15.6.1.2.3.8
Parent bin: RNA biosynthesis > organelle machinery > RNA polymerase activities > plastid-encoded RNA polymerase (PEP) complex > regulatory co-factor components
